Organism: Nitrogeniibacter mangrovi M9-3-2, genome GCF_010983895.1 (Betaproteobacteria); 8 of 9 orthologous groups of one pathway present.

- FolE, GTP cyclohydrolase I (COG0302; EC 3.5.4.16): G3580_RS07310 (WP_173764633.1, 210 aa)
  GTP + H2O = 7,8-dihydroneopterin 3'-triphosphate + formate + H(+)
- FolE2, GTP cyclohydrolase II (COG1469; EC 3.5.4.16): G3580_RS14245 (WP_173766577.1, 266 aa)
  GTP + H2O = 7,8-dihydroneopterin 3'-triphosphate + formate + H(+)
- NIF3, GTP cyclohydrolase II (COG0327; EC 3.5.4.16): G3580_RS14725 (WP_173768833.1, 249 aa)
  GTP + H2O = 7,8-dihydroneopterin 3'-triphosphate + formate + H(+)
- FolB, Dihydroneopterin aldolase (COG1539; EC 4.1.2.25): G3580_RS05290 (WP_173764270.1, 142 aa), G3580_RS15730 (WP_173767090.1, 124 aa)
  7,8-dihydroneopterin = 6-hydroxymethyl-7,8-dihydropterin + glycolaldehyde
- FolK, 7,8-dihydro-6-hydroxymethylpterin-pyrophosphokinase (COG0801; EC 2.7.6.3): G3580_RS12920 (WP_173766124.1, 167 aa)
  6-hydroxymethyl-7,8-dihydropterin + ATP = (7,8-dihydropterin-6-yl)methyl diphosphate + AMP + H(+)
- FolP, Dihydropteroate synthase (COG0294; EC 2.5.1.15): G3580_RS08565 (WP_173768706.1, 274 aa)
  (7,8-dihydropterin-6-yl)methyl diphosphate + 4-aminobenzoate = 7,8-dihydropteroate + diphosphate
- FolC, Folylpolyglutamate synthase/Dihydrofolate synthase (COG0285; EC 6.3.2.12;EC 6.3.2.17): G3580_RS11360 (WP_173765595.1, 425 aa)
  7,8-dihydropteroate + L-glutamate + ATP = 7,8-dihydrofolate + ADP + phosphate + H(+); (6S)-5,6,7,8-tetrahydrofolyl-(gamma-L-Glu)(n) + L-glutamate + ATP = (6S)-5,6,7,8-tetrahydrofolyl-(gamma-L-Glu)(n+1) + ADP + phosphate + H(+)
- FolA, Dihydrofolate reductase (COG0262; EC 1.5.1.3): G3580_RS15525 (WP_173767015.1, 166 aa)
  (6S)-5,6,7,8-tetrahydrofolate + NADP(+) = 7,8-dihydrofolate + NADPH + H(+)
Not found in this genome: PhoA (COG1785)

Pathway or system: Folate biosynthesis.
